# Ribosome biogenesis in eukaryotes - Monodelphis domestica (gray short-tailed opossum)
KEGG pathway mdo03008
Organism: Monodelphis domestica (gray short-tailed opossum) (Eukaryotes > Animals > Mammals > Didelphimorphia)
Genes are placed on KEGG's reference pathway by orthology. The organism may not use every step.
Class: Genetic Information Processing > Translation

## Genes
* CSNK2B (100025065): casein kinase 2 beta [K03115]
* CSNK2A2 (100025237): casein kinase 2 alpha 2 [K03097; EC 2.7.11.1]
* CSNK2A1 (100011177): casein kinase 2 alpha 1 [K03097; EC 2.7.11.1]
* NOL6 (100011331): nucleolar protein 6 [K14544]
* RRP7A (100017426): ribosomal RNA processing 7 homolog [K14545]
* WDR43 (100031318): WD repeat domain 43 [K14546]
* UTP4 (100020058): UTP4, small subunit processome component [K14548]
* UTP15 (100013139): UTP15, small subunit processome component [K14549]
* HEATR1 (100020972): HEAT repeat containing 1 [K14550]
* WDR75 (100021159): WD repeat domain 75 [K14552]
* UTP18 (100015990): U3 small nucleolar RNA-associated protein 18 homolog [K14553]
* WDR36 (100015922): WD repeat domain 36 [K14554]
* TBL3 (100012186): transducin beta like 3 [K14555]
* WDR3 (100012000): WD repeat domain 3 [K14556]
* UTP6 (100023307): UTP6, small subunit processome component [K14557]
* PWP2 (100027300): periodic tryptophan protein 2 homolog [K14558]
* MPHOSPH10 (100021624): M-phase phosphoprotein 10 [K14559]
* IMP3 (100018219): IMP3, U3 small nucleolar ribonucleoprotein [K14560]
* IMP4 (100018139): IMP4 homolog, U3 small nucleolar ribonucleoprotein [K14561]
* TCOF1 (103102881): treacle protein [K14562]
* FBL (100014751): fibrillarin [K14563; EC 2.1.1.-]
* NOP56 (100026353): NOP56 ribonucleoprotein [K14564]
* NOP58 (100018966): NOP58 ribonucleoprotein [K14565]
* SNU13 (100028876): SNU13 homolog, small nuclear ribonucleoprotein (U4/U6.U5) [K12845]
* 100021588: NHP2-like protein 1 [K12845]
* DKC1 (100023276): dyskerin pseudouridine synthase 1 [K11131; EC 5.4.99.-]
* NHP2 (100027968): NHP2 ribonucleoprotein [K11129]
* GAR1 (100009876): GAR1 ribonucleoprotein [K11128]
* 100015275: H/ACA ribonucleoprotein complex subunit 3 [K11130]
* NOP10 (100026615): NOP10 ribonucleoprotein [K11130]
* FCF1 (100023728): FCF1 rRNA-processing protein [K14566]
* UTP14A (100021791): UTP14A small subunit processome component [K14567]
* DROSHA (100024147): drosha ribonuclease III [K03685; EC 3.1.26.3]
* EMG1 (100014133): EMG1, N1-specific pseudouridine methyltransferase [K14568; EC 2.1.1.260]
* BMS1 (100015847): BMS1, ribosome biogenesis factor [K14569]
* NAT10 (100031449): N-acetyltransferase 10 [K14521; EC 2.3.1.-]
* RCL1 (100014851): RNA terminal phosphate cyclase like 1 [K11108]
* POP1 (100023145): POP1 homolog, ribonuclease P/MRP subunit [K01164; EC 3.1.26.5]
* RPP38 (100027139): ribonuclease P/MRP subunit p38 [K14523; EC 3.1.26.5]
* POP4 (100014928): POP4 homolog, ribonuclease P/MRP subunit [K03538; EC 3.1.26.5]
* POP5 (100025975): POP5 homolog, ribonuclease P/MRP subunit [K03537; EC 3.1.26.5]
* RPP25L (100028859): ribonuclease P/MRP subunit p25 like [K14525; EC 3.1.26.5]
* RPP25 (100030098): ribonuclease P/MRP subunit p25 [K14525; EC 3.1.26.5]
* POP7 (100017327): POP7 homolog, ribonuclease P/MRP subunit [K14527; EC 3.1.26.5]
* RPP30 (100024616): ribonuclease P/MRP subunit p30 [K03539; EC 3.1.26.5]
* RPP40 (100020802): ribonuclease P/MRP subunit p40 [K14530; EC 3.1.26.5]
* REXO5 (100026373): putative RNA exonuclease NEF-sp [K14570; EC 3.1.-.-]
* REXO1 (100018199): RNA exonuclease 1 homolog [K14570; EC 3.1.-.-]
* 100023289: RNA exonuclease 1 homolog [K14570; EC 3.1.-.-]
* REXO2 (100032087): RNA exonuclease 2 [K13288; EC 3.1.-.-]
* XRN1 (100013672): 5'-3' exoribonuclease 1 [K12618; EC 3.1.13.-]
* XRN2 (100031372): 5'-3' exoribonuclease 2 [K12619; EC 3.1.13.-]
* GTPBP4 (100017256): GTP binding protein 4 [K06943]
* GNL2 (100024650): G protein nucleolar 2 [K14537]
* GNL3 (100030890): G protein nucleolar 3 [K14538]
* GNL3L (100017424): G protein nucleolar 3 like [K14538]
* NVL (103094530): nuclear VCP-like [K14571]
* MDN1 (100025849): midasin AAA ATPase 1 [K14572]
* RBM28 (100018800): RNA binding motif protein 28 [K14573]
* NOB1 (100028138): NIN1/PSMD8 binding protein 1 homolog [K11883]
* RAN (100020008): RAN, member RAS oncogene family [K07936]
* XPO1 (100031924): exportin 1 [K14290]
* NMD3 (100015345): NMD3 ribosome export adaptor [K07562]
* NXF1 (100010859): nuclear RNA export factor 1 [K14284]
* NXT2 (100024916): nuclear transport factor 2 like export factor 2 [K14285]
* 100028638: NTF2-related export protein 2-like [K14285]
* 100019223: NTF2-related export protein 2-like [K14285]
* EIF6 (100017773): eukaryotic translation initiation factor 6 [K03264]
* SBDS (100010489): SBDS ribosome assembly guanine nucleotide exchange factor [K14574]
* EFL1 (100010814): elongation factor like GTPase 1 [K14536; EC 3.6.5.-]
* LSG1 (100020544): large 60S subunit nuclear export GTPase 1 [K14539; EC 3.6.1.-]
* AFG2A (100015819): spermatogenesis associated 5 [K14575]
* AK6 (100015977): adenylate kinase 6 [K18532; EC 2.7.4.3]
* RIOK1 (100020516): RIO kinase 1 [K07178; EC 2.7.11.1]
* RIOK2 (100012488): RIO kinase 2 [K07179; EC 2.7.11.1]
